Sucrose metabolism in Vagococcus fluvialis

Class: Glycan biosynthesis. Proteins placed by automatic annotation (unreviewed entries).

Other members. Genes: CBF32_09895 (A0A369ASV3)
